Target: IL17RB
Organism: Homo sapiens
Evidence: text mining, prediction, high-throughput screens or automatic expansion of pathway diagrams; not curated as such by hand
Identifier: Q9NRM6
Protein name: Interleukin-17 receptor B

Text-mined or predicted regulation:
Transcription factors without a cited paper, each regulates transcription of IL17RB: E2F4, ESR1 [PAZAR, DoRothEA confidence D]; ESR2 [ReMap, DoRothEA confidence D]